Organism: Triticum aestivum
Source: PlantRegMap (part 4 of 6)

Genes with the motif in their promoter, continued:
Traes_3DL_4A6765AB0, Traes_3DL_4CFE5B61E, Traes_3DL_4DA57B606, Traes_3DL_4DA57B6061, Traes_3DL_5093DEA0D, Traes_3DL_529B9DEC3, Traes_3DL_533592F08, Traes_3DL_55F9808E8, Traes_3DL_5667DA734, Traes_3DL_5B2AC5149, Traes_3DL_5DE96C1D2, Traes_3DL_5E2342C78, Traes_3DL_61DCD3DBF, Traes_3DL_667460515, Traes_3DL_696B619D0, Traes_3DL_6A711A2E2, Traes_3DL_6DC2C7F12, Traes_3DL_708BEC089, Traes_3DL_733EB9463, Traes_3DL_73ACAB95C, Traes_3DL_751BC173F, Traes_3DL_75830BCFB, Traes_3DL_7689DC6B9, Traes_3DL_77C8E7026, Traes_3DL_7D2C9CB7B,
Traes_3DL_7FF56E663, Traes_3DL_84549CB3E, Traes_3DL_8C3981A63, Traes_3DL_8F53F1134, Traes_3DL_91DE9F6A4, Traes_3DL_94EA3D1F3, Traes_3DL_96ED68F7E, Traes_3DL_994063F43, Traes_3DL_9D99D436E, Traes_3DL_A0EEBB60A, Traes_3DL_A1096E78D, Traes_3DL_A329FDB5B, Traes_3DL_A709CB441, Traes_3DL_A7F0A1257, Traes_3DL_A9A607A62, Traes_3DL_AB4A0F30A, Traes_3DL_AFF57309E, Traes_3DL_B169475E8, Traes_3DL_B1A834FE0, Traes_3DL_B2FD2FBFA, Traes_3DL_C1FD5EB05, Traes_3DL_C216514F8, Traes_3DL_C3C92DF10, Traes_3DL_C4603FF9C, Traes_3DL_C500827A0,
Traes_3DL_C77596863, Traes_3DL_CA0D43F04, Traes_3DL_CB1ED2AE3, Traes_3DL_CB7760E7B, Traes_3DL_CC388EE7E, Traes_3DL_CDA318B17, Traes_3DL_D4C5EF729, Traes_3DL_D59F480B6, Traes_3DL_D5C165349, Traes_3DL_D6B679064, Traes_3DL_DC7F3CCE3, Traes_3DL_DD43C9226, Traes_3DL_DF3D82D2B, Traes_3DL_E355EEE1C, Traes_3DL_E92CE748D, Traes_3DL_ECEEEEC0D, Traes_3DL_ED3761F83, Traes_3DL_ED4AFAADE, Traes_3DL_EDD14F2F3, Traes_3DL_F117C2D8C, Traes_3DL_F1AA506F4, Traes_3DL_F5534777D, Traes_3DL_F946155A1, Traes_3DL_FA61B3F94, Traes_3DL_FC3421573,
Traes_3DS_00A49D2B7, Traes_3DS_024168739, Traes_3DS_05C39A111, Traes_3DS_074E65730, Traes_3DS_0A1F1EDD5, Traes_3DS_0DC9E9845, Traes_3DS_0F9198100, Traes_3DS_15FC87938, Traes_3DS_1ACCE86E6, Traes_3DS_28FF4501D, Traes_3DS_2A7A902AC, Traes_3DS_32031084E, Traes_3DS_34A6FE309, Traes_3DS_37AFAA072, Traes_3DS_387747E3E, Traes_3DS_3DFB29905, Traes_3DS_3F1246B99, Traes_3DS_454E95471, Traes_3DS_46BB0BCEE, Traes_3DS_4742163EB, Traes_3DS_48BC66A0E, Traes_3DS_4D8151717, Traes_3DS_4EEA7BE40, Traes_3DS_510A50FEF, Traes_3DS_53D940B76,
Traes_3DS_5738B0EDE, Traes_3DS_5A3EE1394, Traes_3DS_60640BCEE, Traes_3DS_610F23EDB, Traes_3DS_6357CED97, Traes_3DS_635A4DE04, Traes_3DS_65BBFA5B9, Traes_3DS_676262AEC, Traes_3DS_685FFEC68, Traes_3DS_6C9E8F4A7, Traes_3DS_6CB8FFA54, Traes_3DS_70A4300DF, Traes_3DS_7180FD0FE, Traes_3DS_72053BA19, Traes_3DS_78DA60ED4, Traes_3DS_7A1D09FC6, Traes_3DS_7E724691A, Traes_3DS_84218E926, Traes_3DS_88D33FDF6, Traes_3DS_90761E761, Traes_3DS_92B6F6454, Traes_3DS_94B0E5238, Traes_3DS_956DCAB38, Traes_3DS_968562357, Traes_3DS_97A72BA8D,
Traes_3DS_9B89BAD5A, Traes_3DS_9C173AB38, Traes_3DS_A6BAFB6D2, Traes_3DS_A9E79CB5F, Traes_3DS_B3DB57E47, Traes_3DS_B5A45F0BD, Traes_3DS_B88C2F1AC, Traes_3DS_BCD70CF57, Traes_3DS_C03A71108, Traes_3DS_C155A8F0B, Traes_3DS_C46C709D4, Traes_3DS_C64946054, Traes_3DS_CA36A3840, Traes_3DS_CB161F27C, Traes_3DS_D0C4A4656, Traes_3DS_D9800D82F, Traes_3DS_DACF29EA6, Traes_3DS_DC8894FB3, Traes_3DS_DEE36BCD2, Traes_3DS_E1BF0B967, Traes_3DS_E318B0B57, Traes_3DS_E617C99CA, Traes_3DS_E756029E7, Traes_3DS_E81AD624D, Traes_3DS_EBBE6E76C,
Traes_3DS_F49D75352, Traes_3DS_FA711EBA2, Traes_3DS_FC8A39C40, Traes_3DS_FD1CA2815, Traes_3DS_FFFC7D55C, Traes_4AL_0129C8810, Traes_4AL_017DF1937, Traes_4AL_0508F4210, Traes_4AL_057F5D2E9, Traes_4AL_080706A7E, Traes_4AL_085C24C2E, Traes_4AL_09739B069, Traes_4AL_0C11BCA5D, Traes_4AL_0CAE77373, Traes_4AL_0CCA685F3, Traes_4AL_0DC4EC158, Traes_4AL_127F7689C, Traes_4AL_173C59F37, Traes_4AL_17CAE3587, Traes_4AL_1983DA267, Traes_4AL_198AD99FF, Traes_4AL_1C649DD2E, Traes_4AL_1CC60316B, Traes_4AL_2416286BE, Traes_4AL_24F8F34EE,
Traes_4AL_25EF394E2, Traes_4AL_272CFF824, Traes_4AL_2BF246CE0, Traes_4AL_2C949D942, Traes_4AL_2CCC7F140, Traes_4AL_320703FD2, Traes_4AL_32F46D538, Traes_4AL_350509CB4, Traes_4AL_39410564F, Traes_4AL_39C161D66, Traes_4AL_3B05D8EC6, Traes_4AL_3BE99B83A, Traes_4AL_3C52413EA, Traes_4AL_3CF8474CA, Traes_4AL_3EAB9CEC7, Traes_4AL_3EAB9CEC71, Traes_4AL_405CA738F, Traes_4AL_407B8D37B, Traes_4AL_418A24628, Traes_4AL_423C81605, Traes_4AL_4296DBA40, Traes_4AL_42EF20367, Traes_4AL_43C7643F7, Traes_4AL_43FA7912B, Traes_4AL_45DF41500,
Traes_4AL_47C16A45C, Traes_4AL_482E04413, Traes_4AL_48A716ECE, Traes_4AL_497775E8F, Traes_4AL_4994005CD, Traes_4AL_4B9D56131, Traes_4AL_4C3B1561B, Traes_4AL_4C64FD46E, Traes_4AL_4CE51A4CA, Traes_4AL_4CF2CD256, Traes_4AL_4D4A23EC3, Traes_4AL_4DD2D3F7B, Traes_4AL_4EBA3F323, Traes_4AL_4FC95187D, Traes_4AL_502C027ED, Traes_4AL_52C5B673D, Traes_4AL_53360CB14, Traes_4AL_538993FFD, Traes_4AL_539A61FCB, Traes_4AL_54EB84FD0, Traes_4AL_57B7B4A87, Traes_4AL_57F62E2EE, Traes_4AL_59B858338, Traes_4AL_5A95E58C0, Traes_4AL_5AA5EBC03,
Traes_4AL_5AD9AE555, Traes_4AL_5B55492DA, Traes_4AL_5B60F792D, Traes_4AL_5C4B46B911, Traes_4AL_5D769AED8, Traes_4AL_5D8DBD235, Traes_4AL_5F2CDF7C7, Traes_4AL_60ED0EC7C, Traes_4AL_61577E8B6, Traes_4AL_62AF91841, Traes_4AL_632F66C05, Traes_4AL_63621099F, Traes_4AL_63D1BF921, Traes_4AL_64C5A9749, Traes_4AL_64E8AC6A1, Traes_4AL_6564AE92F, Traes_4AL_66A7951AC, Traes_4AL_680BF4C17, Traes_4AL_68FAFA3FA, Traes_4AL_6D2F18960, Traes_4AL_70EBA0936, Traes_4AL_70F41757C, Traes_4AL_7212E8B41, Traes_4AL_72C3E1EAD, Traes_4AL_72F31ECA8,
Traes_4AL_7389CC4D6, Traes_4AL_74EE13BCF, Traes_4AL_769FF73F6, Traes_4AL_77C8E7026, Traes_4AL_7D7FD47BC, Traes_4AL_7D9BCA397, Traes_4AL_7FE1E4FAE, Traes_4AL_7FE1E4FAE1, Traes_4AL_80448C2A3, Traes_4AL_806964CE1, Traes_4AL_84549CB3E, Traes_4AL_84E91F1EC, Traes_4AL_86E333CFB, Traes_4AL_89A2617D8, Traes_4AL_8A16D0A1E, Traes_4AL_8BCE46958, Traes_4AL_8D42B1054, Traes_4AL_8F26C77CE, Traes_4AL_93FF2EFAB, Traes_4AL_952197B48, Traes_4AL_96105BEBB, Traes_4AL_98AA61AC9, Traes_4AL_995660EBE, Traes_4AL_99A60A9FC, Traes_4AL_99A6C6A3E,
Traes_4AL_9C2555C8A, Traes_4AL_9C45E44E9, Traes_4AL_A011ED918, Traes_4AL_A1BEA87AB, Traes_4AL_A2B0A2263, Traes_4AL_A8188635C, Traes_4AL_AB3C62E5A, Traes_4AL_AC322634F, Traes_4AL_AF1D10B40, Traes_4AL_B1C5BD269, Traes_4AL_B27572959, Traes_4AL_B3963A0E7, Traes_4AL_B4AA0E113, Traes_4AL_B4D6FEA07, Traes_4AL_B77C608D1, Traes_4AL_B8348D56E, Traes_4AL_B97ABBF12, Traes_4AL_BA23E98CB, Traes_4AL_BA3374E55, Traes_4AL_BAEC80BF7, Traes_4AL_BB919E3D0, Traes_4AL_BC3EC33D9, Traes_4AL_BDDA9E30C, Traes_4AL_BEFE6D2CE, Traes_4AL_C0D282E5E,
Traes_4AL_C1663E48F, Traes_4AL_C3BFBE714, Traes_4AL_C54588D09, Traes_4AL_C5D0CF406, Traes_4AL_C6DDF9820, Traes_4AL_C6DEABC36, Traes_4AL_C98FC32FC, Traes_4AL_C9E141215, Traes_4AL_CA2EC7BFF1, Traes_4AL_CAA85DA5F, Traes_4AL_CAC70912E, Traes_4AL_CAE86948E, Traes_4AL_CB8B79E3A, Traes_4AL_CC13A0D22, Traes_4AL_CDBA6A025, Traes_4AL_D2A645B741, Traes_4AL_D58CA2281, Traes_4AL_D764DEA51, Traes_4AL_D867856B8, Traes_4AL_D8B519897, Traes_4AL_DAE4892A0, Traes_4AL_DAFF3161B, Traes_4AL_DB38630BD, Traes_4AL_DB796F1F1, Traes_4AL_DD3610FC1,
Traes_4AL_DDFD0B441, Traes_4AL_DEB311882, Traes_4AL_DF3D82D2B, Traes_4AL_E1B04F03C, Traes_4AL_E1E33D866, Traes_4AL_E2BACF604, Traes_4AL_E3B6E78A0, Traes_4AL_E4358776D, Traes_4AL_E45415067, Traes_4AL_E4F3CDE00, Traes_4AL_E56E1B81D, Traes_4AL_E71877766, Traes_4AL_E97C52ABB, Traes_4AL_E9E72DEE2, Traes_4AL_EAAA8D2DB1, Traes_4AL_EB71474C1, Traes_4AL_EC68387BA, Traes_4AL_ED3761F83, Traes_4AL_EDEA35F39, Traes_4AL_EDFBD3F2B, Traes_4AL_EF34E6286, Traes_4AL_EFBE51CB6, Traes_4AL_F00707FAF, Traes_4AL_F10E1A6EE, Traes_4AL_F1AF81647,
Traes_4AL_F1D8BC8D11, Traes_4AL_F26BE3ED7, Traes_4AL_F26BE3ED71, Traes_4AL_F35850E1E, Traes_4AL_F3AED59CB, Traes_4AL_F445168BE, Traes_4AL_F482AAA88, Traes_4AL_F5534777D, Traes_4AL_F61A12118, Traes_4AL_F6A292ACF, Traes_4AL_F75EDC0121, Traes_4AL_F900D312C, Traes_4AL_F93CFF9EF, Traes_4AL_FC7AEBB05, Traes_4AL_FDC79B0B5, Traes_4AL_FFDF5CB01, Traes_4AL_FFFE889F0, Traes_4AS_0037821FD, Traes_4AS_0194CD713, Traes_4AS_05D1CEFD5, Traes_4AS_0923326CE, Traes_4AS_09D00A2B8, Traes_4AS_0B56CEBD5, Traes_4AS_0C8542099, Traes_4AS_0C9E82A3C,
Traes_4AS_0CF78B4F7, Traes_4AS_0DC4EC158, Traes_4AS_0E2735576, Traes_4AS_108523DC2, Traes_4AS_13CE9F8B7, Traes_4AS_1688EE177, Traes_4AS_19FA06316, Traes_4AS_1B46AC1BF, Traes_4AS_1DD18063D, Traes_4AS_2136C7CE0, Traes_4AS_21F406D3F, Traes_4AS_26464994E, Traes_4AS_287BFDB11, Traes_4AS_2CC9D8719, Traes_4AS_33F061045, Traes_4AS_365CB9111, Traes_4AS_3773FB7EF, Traes_4AS_3B4E00416, Traes_4AS_3C32B4B06, Traes_4AS_3D64BC0EF, Traes_4AS_3E615308D, Traes_4AS_4326912A4, Traes_4AS_43C7643F7, Traes_4AS_46D587139, Traes_4AS_48684D448,
Traes_4AS_49B136F0A, Traes_4AS_49B7C03AA, Traes_4AS_537AE8BE1, Traes_4AS_53B185E1A, Traes_4AS_56BE1072A, Traes_4AS_57A0BC13C, Traes_4AS_5A87E55B4, Traes_4AS_5ED019F20, Traes_4AS_620D02FAE, Traes_4AS_637D98EC4, Traes_4AS_690253587, Traes_4AS_6A8DFC455, Traes_4AS_6B1AEFACE, Traes_4AS_7367C035A, Traes_4AS_77C8E7026, Traes_4AS_78214224F, Traes_4AS_78CFEFB64, Traes_4AS_794263F92, Traes_4AS_79E40543F, Traes_4AS_7C52D77B2, Traes_4AS_7C9340F03, Traes_4AS_8290F548F, Traes_4AS_85366656C, Traes_4AS_8610A0310, Traes_4AS_866E12EE7,
Traes_4AS_8B0F46382, Traes_4AS_8B4BD912B, Traes_4AS_8C762B638, Traes_4AS_8F7EA0138, Traes_4AS_8F7EA01381, Traes_4AS_8F7EA01382, Traes_4AS_8F8B908D3, Traes_4AS_92497D630, Traes_4AS_95C493717, Traes_4AS_986660F27, Traes_4AS_9BA0DE49D, Traes_4AS_9D44477DD, Traes_4AS_9E5A45F1C, Traes_4AS_A2C22CACB, Traes_4AS_A4405219A, Traes_4AS_AA04F1754, Traes_4AS_AC5746DFA, Traes_4AS_AE5384A30, Traes_4AS_B44FA7BE2, Traes_4AS_BF67B9CF3, Traes_4AS_BF8C2CD02, Traes_4AS_C2B77F64F, Traes_4AS_C5EDC65CD, Traes_4AS_CCF802EF7, Traes_4AS_CDEB9D532,
Traes_4AS_D03ADA2C6, Traes_4AS_D45DE38D0, Traes_4AS_D58530D14, Traes_4AS_D5B28BAD0, Traes_4AS_D763D08C2, Traes_4AS_D9D67FF7A, Traes_4AS_DABAE8865, Traes_4AS_DAE38F72A, Traes_4AS_DF690B97B, Traes_4AS_DF85CBD39, Traes_4AS_DFA1CE43B, Traes_4AS_DFAA00234, Traes_4AS_E0CF070BC, Traes_4AS_E20BDE652, Traes_4AS_E37A0792D, Traes_4AS_E4C988485, Traes_4AS_E612DC841, Traes_4AS_EBCEE40E9, Traes_4AS_EC04D9E8A, Traes_4AS_EC1C28BCA, Traes_4AS_EC1C28BCA1, Traes_4AS_ED397786C, Traes_4AS_ED8D7EE94, Traes_4AS_F0EE84BE6, Traes_4AS_F1F72C66C,
Traes_4AS_F28333B821, Traes_4AS_F7C734D2D, Traes_4AS_FAC45A227, Traes_4AS_FACA1EB6C, Traes_4BL_00029A6DB, Traes_4BL_00E60CBAD, Traes_4BL_072F95CE6, Traes_4BL_081108B7A, Traes_4BL_0BF3781A4, Traes_4BL_0D296D74A, Traes_4BL_0E455CCE8, Traes_4BL_0F3CAE6FF, Traes_4BL_11E089AA8, Traes_4BL_12BDBA2B4, Traes_4BL_14E3CD400, Traes_4BL_1A996E4B5, Traes_4BL_1B956BDC2, Traes_4BL_1C4500370, Traes_4BL_1E24DA78C, Traes_4BL_1F8C28870, Traes_4BL_20CAC7ED7, Traes_4BL_27CB48F7D, Traes_4BL_29F6FE8E4, Traes_4BL_2AE2D5F9C, Traes_4BL_2FCCF3068,
Traes_4BL_30DAAFF6A, Traes_4BL_316A2B5BB, Traes_4BL_34D53C30B, Traes_4BL_3A376EDFD, Traes_4BL_3B5246565, Traes_4BL_3DEB2B17A, Traes_4BL_3DF1D5B2D, Traes_4BL_3E570DCE7, Traes_4BL_3F28119E9, Traes_4BL_3FB579782, Traes_4BL_4001B2F29, Traes_4BL_413C72B37, Traes_4BL_413FF9762, Traes_4BL_4147F47BA, Traes_4BL_42753F0C1, Traes_4BL_42D21F122, Traes_4BL_430501C10, Traes_4BL_442FB5FAD, Traes_4BL_45CA283A7, Traes_4BL_45DF41500, Traes_4BL_4DB9F4DFF, Traes_4BL_513ACE4F3, Traes_4BL_5155E6881, Traes_4BL_5664064B6, Traes_4BL_5A612DD1B,
Traes_4BL_5AAB1AD7D, Traes_4BL_5AF52F028, Traes_4BL_5F08C2BBF, Traes_4BL_63329C25F, Traes_4BL_6A7577791, Traes_4BL_6B601836D, Traes_4BL_6C3CCAEED, Traes_4BL_6C9784114, Traes_4BL_6F79571B4, Traes_4BL_6FDCC8F1E, Traes_4BL_71DC6F8EA, Traes_4BL_760B2B3C8, Traes_4BL_77C8E7026, Traes_4BL_7911992DE, Traes_4BL_796C0E113, Traes_4BL_7C94AFC28, Traes_4BL_7E1CB86C9, Traes_4BL_7E85D3810, Traes_4BL_7EBF7B708, Traes_4BL_7FC3E7CA8, Traes_4BL_815B77743, Traes_4BL_83247661B, Traes_4BL_84AF7ABD3, Traes_4BL_84FB34471, Traes_4BL_8658983C2,
Traes_4BL_874C6581C, Traes_4BL_88E503076, Traes_4BL_8981249AA, Traes_4BL_90453DFCF, Traes_4BL_9373B8CC8, Traes_4BL_941E7DE4D, Traes_4BL_96AB539DC, Traes_4BL_9886073D5, Traes_4BL_99935F090, Traes_4BL_9A9B26465, Traes_4BL_9C9FAF62C, Traes_4BL_A1E644C55, Traes_4BL_A333343E8, Traes_4BL_A73168A98, Traes_4BL_A7A3F8512, Traes_4BL_A8C41D268, Traes_4BL_AA1E9E3CF, Traes_4BL_AA2A90D2F, Traes_4BL_AA84A8CE0, Traes_4BL_AAB16ED8A, Traes_4BL_AAC8ADF70, Traes_4BL_ABC469DEE, Traes_4BL_ABFD362B6, Traes_4BL_AC29E521A, Traes_4BL_AD258E8D0,
Traes_4BL_B075EFE84, Traes_4BL_B181F1FD2, Traes_4BL_B18890F5D, Traes_4BL_B18E0A4D7, Traes_4BL_B1A680FE7, Traes_4BL_B29BCA160, Traes_4BL_B29BCA1601, Traes_4BL_BABB18F2E, Traes_4BL_BB500A981, Traes_4BL_BC8BE37B2, Traes_4BL_BD7FC8F95, Traes_4BL_BF17A941B, Traes_4BL_C3F41C738, Traes_4BL_C99637B5E, Traes_4BL_CAE2B9155, Traes_4BL_CB29C15C5, Traes_4BL_CB7BBC8A1, Traes_4BL_CFD804098, Traes_4BL_D134B43F7, Traes_4BL_D19390F6D, Traes_4BL_D1FB25533, Traes_4BL_D2584C49E, Traes_4BL_D4065CF2F, Traes_4BL_D47A234C9, Traes_4BL_D48F5C1B6,
Traes_4BL_D79F55700, Traes_4BL_D81E60FE4, Traes_4BL_DA589CFD7, Traes_4BL_DA7D30615, Traes_4BL_DAC64A5DD1, Traes_4BL_DB9065001, Traes_4BL_DB9525755, Traes_4BL_DC4681BD8, Traes_4BL_DCA190FF2, Traes_4BL_DDFF53A11, Traes_4BL_E01C94194, Traes_4BL_E0CD12EEF, Traes_4BL_E10E27E27, Traes_4BL_E14AEE93E, Traes_4BL_E3F18AE5F, Traes_4BL_E45D5B44C, Traes_4BL_E7412B297, Traes_4BL_E7CB51DF3, Traes_4BL_E7D810D57, Traes_4BL_E8D63587E, Traes_4BL_ED3761F83, Traes_4BL_F3DF9F08D, Traes_4BL_F5534777D, Traes_4BL_F68753702, Traes_4BL_F727FA1EC1,
Traes_4BL_F7C734D2D, Traes_4BL_F8586F807, Traes_4BL_F8586F8071, Traes_4BL_F91DC939A, Traes_4BL_F91DC939A1, Traes_4BL_F985D6DEC, Traes_4BS_01676C7E0, Traes_4BS_01F7AC2E3, Traes_4BS_046B05B5B, Traes_4BS_067D197F2, Traes_4BS_06DC8C269, Traes_4BS_06EE678FF, Traes_4BS_087DBE7F9, Traes_4BS_0B76BC2BB, Traes_4BS_0D12CDA6B, Traes_4BS_0E164F5D8, Traes_4BS_0E2CEEF03, Traes_4BS_128FECE56, Traes_4BS_1482BFF9F, Traes_4BS_193C5F22C, Traes_4BS_197BB1C99, Traes_4BS_1FB8DFEA9, Traes_4BS_2159A428F, Traes_4BS_23E4739D7, Traes_4BS_2492CBE70,
Traes_4BS_2F7AD0A741, Traes_4BS_37569EA13, Traes_4BS_3C044B05F, Traes_4BS_3CADA573D, Traes_4BS_3DB01872E, Traes_4BS_3E49ED228, Traes_4BS_3E615865F, Traes_4BS_432F58157, Traes_4BS_43B82FD6D, Traes_4BS_44D6A84D9, Traes_4BS_48480B80C1, Traes_4BS_4BCA03A6C, Traes_4BS_51ADFA071, Traes_4BS_5222C50FC, Traes_4BS_532ED8F9C, Traes_4BS_5A4789F65, Traes_4BS_5BB78FEB9, Traes_4BS_5D060446C, Traes_4BS_5E18AC12B, Traes_4BS_5EC01BC81, Traes_4BS_6253482BD, Traes_4BS_6943FED4B, Traes_4BS_69BE06489, Traes_4BS_6A3B1EE78, Traes_4BS_6B673AD40,
Traes_4BS_6BADFE896, Traes_4BS_6D9FC4E57, Traes_4BS_71F1DD8F1, Traes_4BS_7322F0DC2, Traes_4BS_73877C61B, Traes_4BS_739F7E6CA, Traes_4BS_87A9FE560, Traes_4BS_8BA443474, Traes_4BS_8BA56C800, Traes_4BS_8C4CE6CA0, Traes_4BS_8CCDC7925, Traes_4BS_8D508569E, Traes_4BS_8ECA5CA30, Traes_4BS_92497D630, Traes_4BS_928889630, Traes_4BS_93E13ACE4, Traes_4BS_9DB7DC375, Traes_4BS_9E371CAC8, Traes_4BS_9E371CAC81, Traes_4BS_A155A5ADC, Traes_4BS_A392958FC, Traes_4BS_A435E6D76, Traes_4BS_A44878884, Traes_4BS_A5F651D85, Traes_4BS_A6889972D,
Traes_4BS_AA2A90D2F, Traes_4BS_AAB62F089, Traes_4BS_AB03F02E7, Traes_4BS_AB315AF5C, Traes_4BS_AB8E1AD32, Traes_4BS_ACC9B8927, Traes_4BS_AE7393D54, Traes_4BS_AF1D10B40, Traes_4BS_B36D53E8B, Traes_4BS_B38C92CDF, Traes_4BS_B5419CFA8, Traes_4BS_BA657C110, Traes_4BS_BBC5C7FCA, Traes_4BS_BC7D60D8A, Traes_4BS_BD47B310E, Traes_4BS_BE761A604, Traes_4BS_BEA5D8E6E, Traes_4BS_C13087C5D, Traes_4BS_C1F4F41E9, Traes_4BS_C203755F7, Traes_4BS_C72095A02, Traes_4BS_C7DFDD9E2, Traes_4BS_C9EF0E689, Traes_4BS_CB1B1796A, Traes_4BS_CDA2831E0,
Traes_4BS_D325D8F34, Traes_4BS_D5F2D16F0, Traes_4BS_D744B7C6A, Traes_4BS_D85821131, Traes_4BS_D989297BB, Traes_4BS_DA552798D, Traes_4BS_DA73ED408, Traes_4BS_DB1F844C4, Traes_4BS_DB47471FB, Traes_4BS_DBD0417B2, Traes_4BS_DC548DDF9, Traes_4BS_DF56DF2AF, Traes_4BS_E03C44596, Traes_4BS_E159CEEDF, Traes_4BS_E2C224610, Traes_4BS_E5585B1AA, Traes_4BS_E85B59834, Traes_4BS_E89FF12AB, Traes_4BS_EBA462C3F, Traes_4BS_ECDA94252, Traes_4BS_ED3761F83, Traes_4BS_F5534777D, Traes_4BS_F97ED76C3, Traes_4BS_FA76F97A6, Traes_4BS_FB4E1F982,
Traes_4BS_FC1DB7643, Traes_4BS_FE55994BB, Traes_4BS_FE5D74CBD, Traes_4BS_FF789DFE2, Traes_4BS_FFA687FA8, Traes_4BS_FFF12BA9E, Traes_4DL_003D33B3C, Traes_4DL_01BE8F7DE, Traes_4DL_01E02A089, Traes_4DL_056EBD3F1, Traes_4DL_08BACD57F, Traes_4DL_08EEED1A6, Traes_4DL_0908335AA, Traes_4DL_0972BBDC3, Traes_4DL_0A20FE93D, Traes_4DL_0AEC31110, Traes_4DL_109FEEE4D, Traes_4DL_10A782CA1, Traes_4DL_13E9873D0, Traes_4DL_14327AF39, Traes_4DL_14C8610C8, Traes_4DL_16012D6C5, Traes_4DL_16530EFC7, Traes_4DL_16FAD1F90, Traes_4DL_170090746,
Traes_4DL_1797B7457, Traes_4DL_17E425D64, Traes_4DL_184FFC74B, Traes_4DL_193C0F8F9, Traes_4DL_1A406A566, Traes_4DL_1B0F4214D, Traes_4DL_1CD52C64C, Traes_4DL_1D57786DE, Traes_4DL_1D631D399, Traes_4DL_219967A99, Traes_4DL_22E8337FC, Traes_4DL_2622B9692, Traes_4DL_2643977E6, Traes_4DL_2A7895E16, Traes_4DL_2ADEF53D4, Traes_4DL_2B0D45F5D, Traes_4DL_2BFAC51D5, Traes_4DL_2CA831869, Traes_4DL_2FB4B910F, Traes_4DL_3018FA4AD, Traes_4DL_30D9B0865, Traes_4DL_319790D4E, Traes_4DL_33F0DC002, Traes_4DL_361284F79, Traes_4DL_36D5EAC55,
Traes_4DL_37DE836EE, Traes_4DL_3AA003C9F, Traes_4DL_3E4AD3406, Traes_4DL_3E831AE39, Traes_4DL_40A02DCA5, Traes_4DL_42EA23191, Traes_4DL_43C7643F7, Traes_4DL_49C49BF3F, Traes_4DL_4CEB3B04C, Traes_4DL_4F2B74143, Traes_4DL_4F32E7029, Traes_4DL_4F6999EEB, Traes_4DL_537AE8BE1, Traes_4DL_558B56820, Traes_4DL_5633C0561, Traes_4DL_599E286321, Traes_4DL_5ABC60D83, Traes_4DL_5B3B57371, Traes_4DL_5E59FEDBF, Traes_4DL_5FD32F58E, Traes_4DL_6190A655A, Traes_4DL_61FDD4D19, Traes_4DL_64508CBF1, Traes_4DL_65CDCF95A, Traes_4DL_662E3D6E6,
Traes_4DL_66E2307871, Traes_4DL_6A689F72B, Traes_4DL_6CE261547, Traes_4DL_6DA0F0E1A, Traes_4DL_6E3AAF9E2, Traes_4DL_6EACF82AE, Traes_4DL_6F717C706, Traes_4DL_711072313, Traes_4DL_72566DB8B, Traes_4DL_74159402F, Traes_4DL_754ACBEA3, Traes_4DL_757A110D21, Traes_4DL_765052C7F, Traes_4DL_77B06F84B, Traes_4DL_77F0A5C28, Traes_4DL_78052B65C, Traes_4DL_828D32626, Traes_4DL_8507B1800, Traes_4DL_89E7DEB82, Traes_4DL_8C5C9A2DC, Traes_4DL_8CE055F15, Traes_4DL_8D4180F54, Traes_4DL_8EA116D9E, Traes_4DL_8F0255401, Traes_4DL_9023F3504,
Traes_4DL_90EE13CA8, Traes_4DL_9264FDAD8, Traes_4DL_93ED29C3E, Traes_4DL_95572EBBA, Traes_4DL_9562861FD, Traes_4DL_970985A0F, Traes_4DL_991C3125E, Traes_4DL_9BBFDE200, Traes_4DL_9C0E4E89C, Traes_4DL_9C377A97B, Traes_4DL_A3AA383B5, Traes_4DL_A7C20D418, Traes_4DL_A835A4576, Traes_4DL_A872775CE, Traes_4DL_A943EB2A5, Traes_4DL_B17A2FE32, Traes_4DL_B376E6CF4, Traes_4DL_B4FCBCF78, Traes_4DL_B6775FD60, Traes_4DL_B6D07DC29, Traes_4DL_B85270B53, Traes_4DL_B86B84364, Traes_4DL_C06FA1A5C, Traes_4DL_C2431E155, Traes_4DL_C2A1EEB2C,
Traes_4DL_C32B898CF, Traes_4DL_C8EF48EC3, Traes_4DL_CA00023AB, Traes_4DL_CA4C446CE, Traes_4DL_CBC6D7F3D, Traes_4DL_CD80DAD9C, Traes_4DL_CE03C3CD2, Traes_4DL_D1E9B5EA4, Traes_4DL_D25ABA8DF, Traes_4DL_D6A136EF7, Traes_4DL_D7BB1FA0D, Traes_4DL_D8C52C33F, Traes_4DL_D8F7C4555, Traes_4DL_D938DE72D, Traes_4DL_DA70DBAFC, Traes_4DL_DBB6E101B, Traes_4DL_DC62BBBEB, Traes_4DL_DD9D3118B, Traes_4DL_DF3D82D2B, Traes_4DL_E3F7CFD0C, Traes_4DL_E6B97D6D1, Traes_4DL_E98212880, Traes_4DL_EB16C9969, Traes_4DL_EBBEB6B12, Traes_4DL_EE41726EA,
Traes_4DL_F298C5299, Traes_4DL_F43569B45, Traes_4DL_F6EE422FA, Traes_4DL_F73FA8CE6, Traes_4DL_F76C729C5, Traes_4DL_F822F371E, Traes_4DL_F84CBD868, Traes_4DL_F8CEC5A40, Traes_4DL_F9992D35E, Traes_4DL_FA07D8414, Traes_4DL_FA9299BA2, Traes_4DL_FB86211A2, Traes_4DL_FB8B5AAEB, Traes_4DL_FD1042463, Traes_4DL_FF875392B, Traes_4DL_FFFB7CE7F, Traes_4DL_FFFE5E2F5, Traes_4DS_0171D0E15, Traes_4DS_0521C8ABF, Traes_4DS_07D34BEFE, Traes_4DS_0856C9F23, Traes_4DS_0A2851AA7, Traes_4DS_0CFD9B88F, Traes_4DS_10991890D, Traes_4DS_10DE4ADAE,
Traes_4DS_11C3B0459, Traes_4DS_12904203A, Traes_4DS_12AC132C6, Traes_4DS_142FFE09B, Traes_4DS_151FB4C44, Traes_4DS_19FA8C087, Traes_4DS_1A3810655, Traes_4DS_1A38106551, Traes_4DS_1A38106552, Traes_4DS_20734641C, Traes_4DS_2092D79E9, Traes_4DS_20B4EBBCE, Traes_4DS_214C38862, Traes_4DS_2153F5325, Traes_4DS_2337DF298, Traes_4DS_25B60FDAA, Traes_4DS_2941A5643, Traes_4DS_2A1467740, Traes_4DS_2C6FC6685, Traes_4DS_2EA583252, Traes_4DS_320ED10EB, Traes_4DS_37A53FCC2, Traes_4DS_3BBA59877, Traes_4DS_3E4748773, Traes_4DS_409CDCAEB,
Traes_4DS_49F441BFF, Traes_4DS_4A9D58159, Traes_4DS_4C0F3F484, Traes_4DS_51B33B672, Traes_4DS_51F942BCB, Traes_4DS_52558EEFD, Traes_4DS_5363FAB85, Traes_4DS_53CCAD724, Traes_4DS_56FBA9FD6, Traes_4DS_5AAF38D73, Traes_4DS_5B42A01C3, Traes_4DS_5B754E819, Traes_4DS_5E5C6AECD, Traes_4DS_62AC02738, Traes_4DS_6438842D0, Traes_4DS_64DBC29E6, Traes_4DS_692DEBEEA, Traes_4DS_69308E608, Traes_4DS_6B79E8CA2, Traes_4DS_6CAAB052A, Traes_4DS_6D718ECA2, Traes_4DS_6DB86B788, Traes_4DS_6F6CAA881, Traes_4DS_6F6CAA8811, Traes_4DS_707D00778,
Traes_4DS_714B3A574, Traes_4DS_72ABC3EE5, Traes_4DS_72FD89941, Traes_4DS_7394D3FBE, Traes_4DS_745FEF53E, Traes_4DS_7610E7772, Traes_4DS_77C8E7026, Traes_4DS_78D5A1655, Traes_4DS_7A128315E, Traes_4DS_7A532CEE2, Traes_4DS_7AAEA5C24, Traes_4DS_7D5BC5926, Traes_4DS_7DF55BA13, Traes_4DS_81B09FB6B, Traes_4DS_84549CB3E, Traes_4DS_850CC2D39, Traes_4DS_8C9BC2BFA, Traes_4DS_8D68714BE, Traes_4DS_8E371BCB8, Traes_4DS_8E4315F24, Traes_4DS_8E712C446, Traes_4DS_9119C4A15, Traes_4DS_92497D630, Traes_4DS_92795CFC91, Traes_4DS_947B44019,
Traes_4DS_9775629AF, Traes_4DS_97FCC25A6, Traes_4DS_99B38CEA0, Traes_4DS_99B38CEA01, Traes_4DS_9A9D9B5EC, Traes_4DS_9F67A5263, Traes_4DS_A08EEEE17, Traes_4DS_A122BE00B, Traes_4DS_A4C6E51AC, Traes_4DS_A93EBB9CF, Traes_4DS_AB3BBF540, Traes_4DS_AC76653B6, Traes_4DS_ACF7656A2, Traes_4DS_AD9285C66, Traes_4DS_AE1B1438E, Traes_4DS_AE1B1438E1, Traes_4DS_B00FF67AB, Traes_4DS_B07D4415A, Traes_4DS_B093E4E8E, Traes_4DS_B1A4FC5AD, Traes_4DS_B3EEBFB04, Traes_4DS_B64CF5468, Traes_4DS_B74D395D8, Traes_4DS_BA5F86673, Traes_4DS_BB8CB1250,
Traes_4DS_BC8AD7024, Traes_4DS_BC8AD70242, Traes_4DS_BDB03ED9C, Traes_4DS_BE9E2B882, Traes_4DS_C04005DA3, Traes_4DS_C7F4F974B, Traes_4DS_C917B7464, Traes_4DS_CB84FE42B, Traes_4DS_CC043D009, Traes_4DS_CD3A1E1DD, Traes_4DS_CECAC33D6, Traes_4DS_CF33AFFF6, Traes_4DS_CF9191D65, Traes_4DS_D10D14E78, Traes_4DS_D70B7A2B8, Traes_4DS_D809C22F0, Traes_4DS_D9E2E0DFC, Traes_4DS_DA9D690DF, Traes_4DS_DD1C9A30F, Traes_4DS_DE14905E2, Traes_4DS_DE6A13659, Traes_4DS_DEBE40FA8, Traes_4DS_DEC28BA6C, Traes_4DS_DF3D82D2B, Traes_4DS_DF3D82D2B1,
Traes_4DS_DF3D82D2B2, Traes_4DS_E2AFEFB98, Traes_4DS_ED7CBC971, Traes_4DS_F05A05733, Traes_4DS_F05E51AD8, Traes_4DS_F0D78C97E, Traes_4DS_F2B0880C2, Traes_4DS_F5534777D, Traes_4DS_F5C4EA98C, Traes_4DS_F713B0347, Traes_4DS_FBD4A3D88, Traes_4DS_FBD4A3D881, Traes_4DS_FC5397ADF, Traes_4DS_FCCB20EC5, Traes_5AL_008D74BB1, Traes_5AL_040FF2706, Traes_5AL_056A80914, Traes_5AL_0BC72FC5E, Traes_5AL_0D7DDE6F7, Traes_5AL_120F47252, Traes_5AL_12D9258B4, Traes_5AL_12FDD7791, Traes_5AL_13F2BD5AF, Traes_5AL_15B29BB9E, Traes_5AL_1642902C3,
Traes_5AL_172C1ADFA, Traes_5AL_180BD7F29, Traes_5AL_195A23411, Traes_5AL_1A7387EDC, Traes_5AL_1B03BC4CF, Traes_5AL_1C4AB8F62, Traes_5AL_1DB1259A9, Traes_5AL_1E87BC534, Traes_5AL_1F53B0867, Traes_5AL_209D8CB0C, Traes_5AL_21B739F34, Traes_5AL_21C395CA8, Traes_5AL_232414653, Traes_5AL_257CDFAFA, Traes_5AL_25F450543, Traes_5AL_25F4505431, Traes_5AL_263A7209C, Traes_5AL_2712C79C2, Traes_5AL_278B5C166, Traes_5AL_279BB634A, Traes_5AL_2B25AD58F, Traes_5AL_2EDDF65BE, Traes_5AL_2F742634B, Traes_5AL_2F97350D2, Traes_5AL_30AECA9C9,
Traes_5AL_30E203667, Traes_5AL_331CE753D, Traes_5AL_35752FC19, Traes_5AL_3618D7967, Traes_5AL_38B610793, Traes_5AL_3942B9A01, Traes_5AL_3AC2267A6, Traes_5AL_3AF3E7C87, Traes_5AL_3B78BDDEA, Traes_5AL_3C4D76D91, Traes_5AL_40E852E9E, Traes_5AL_4358F11C1, Traes_5AL_43C7643F7, Traes_5AL_43C7643F71, Traes_5AL_45DF41500, Traes_5AL_48666BBE9, Traes_5AL_4AC277D25, Traes_5AL_4BF22D465, Traes_5AL_4E0638B3E, Traes_5AL_4FF33D496, Traes_5AL_504E6CF1F, Traes_5AL_5067926AD, Traes_5AL_515B3C0E5, Traes_5AL_53EEC035B, Traes_5AL_566EC9CB8,
Traes_5AL_568E56A57, Traes_5AL_5B357EA90, Traes_5AL_5CC3E90EE, Traes_5AL_5E718CAF5, Traes_5AL_5E7E682D2, Traes_5AL_608E48B3B, Traes_5AL_63E6E6F83, Traes_5AL_676D49521, Traes_5AL_67878B82B, Traes_5AL_695AA0379, Traes_5AL_69A441A78, Traes_5AL_69D2D5116, Traes_5AL_6B9D5CBCA, Traes_5AL_6C5003904, Traes_5AL_6C50039041, Traes_5AL_71985B7B2, Traes_5AL_71D87E581, Traes_5AL_720FE71E5, Traes_5AL_725EFA994, Traes_5AL_7264D958D, Traes_5AL_72C0BFCDD, Traes_5AL_77C8E7026, Traes_5AL_7937B7A31, Traes_5AL_7A9E368C2, Traes_5AL_7B7ED105F,
Traes_5AL_7C45516CA, Traes_5AL_7CB0577FC, Traes_5AL_802C1113C, Traes_5AL_8080B4ED5, Traes_5AL_8289D7825, Traes_5AL_874668E31, Traes_5AL_87C8496BE, Traes_5AL_89234EC63, Traes_5AL_8A84844D9, Traes_5AL_92497D630, Traes_5AL_92DEAA86D, Traes_5AL_959499209, Traes_5AL_9763CB4A1, Traes_5AL_9873DB737, Traes_5AL_99116D900, Traes_5AL_9C03C779C, Traes_5AL_A751CA7E5, Traes_5AL_A767FDC45, Traes_5AL_A80AD7FF8, Traes_5AL_AB296E85D, Traes_5AL_ACB202E80, Traes_5AL_B26E3C2C8, Traes_5AL_B4AA0E113, Traes_5AL_B507D4790, Traes_5AL_B74B6D583

Regulon: TRAES3BF021600020CFD_g targets
